CTP biosynthesis via salvage pathway in Melanocharis versteri

Class: Pyrimidine metabolism. Proteins placed by automatic annotation (unreviewed entries).

Sub-pathway: CTP from cytidine
Step 1 of 3: uridine/cytidine kinase (EC 2.7.1.48). Genes: Uck2 (MELVER_R13684, A0A7K7ZJI8), Uck1 (MELVER_R09412, A0A7K7ZRG4), Uckl1_1 (MELVER_R04062, A0A7K7ZTQ5)
  cytidine + ATP = CMP + ADP + H(+) [RHEA:24674]
  uridine + ATP = UMP + ADP + H(+) [RHEA:16825]
